Other types of O-glycan biosynthesis - Molothrus aeneus (bronzed cowbird)
KEGG pathway maen00514
Organism: Molothrus aeneus (bronzed cowbird) (Eukaryotes > Animals > Birds > Passeriformes)
The steps and any description are KEGG's general ones. This genome's genes are matched to them by orthology.
Only part of this genome's gene assignments is listed here.
Class: Metabolism > Glycan biosynthesis and metabolism

Reactions:
* UDP-alpha-D-galactose + Procollagen 5-hydroxy-L-lysine <=> UDP + 5-(D-Galactosyloxy)-L-lysine-procollagen (R03380, EC 2.4.1.50). Catalysed by collagen beta-1,O-galactosyltransferase: COLGALT2 (136559893), 136569986.
* UDP-D-galactose + Tn antigen <=> UDP + Thomsen-Friedenreich antigen (R05908, EC 2.4.1.122). Catalysed by glycoprotein-N-acetylgalactosamine 3-beta-galactosyltransferase: C1GALT1 (136558916).
* GDP-L-fucose + [Protein]-L-serine <=> GDP + G13052 (R09295, EC 2.4.1.221). Catalysed by peptide-O-fucosyltransferase: POFUT2 (136558610), POFUT1 (136563824).
* UDP-N-acetyl-D-glucosamine + G13052 <=> UDP + G13053 (R09296, EC 2.4.1.222). Catalysed by fringe: MFNG (136556782), RFNG (136566733).
* CMP-N-acetylneuraminate + G13054 <=> CMP + G05914 (R09297, EC 2.4.3.6). Catalysed by N-acetyllactosaminide alpha-2,3-sialyltransferase (sialyltransferase 6): ST3GAL3 (136559910).
* CMP-N-acetylneuraminate + G13054 <=> CMP + G10982 (R09298, EC 2.4.3.1). Catalysed by beta-galactoside alpha-2,6-sialyltransferase (sialyltransferase 2): ST6GAL2 (136553612).
* UDP-D-galactose + G13053 <=> UDP + G13054 (R09299, EC 2.4.1.-). Catalysed by beta-1,4-galactosyltransferase 1: B4GALT1 (136568984); beta-1,4-galactosyltransferase 2: B4GALT2 (136560385); beta-1,4-galactosyltransferase 3: B4GALT3 (136568371), 136569016.
* UDP-N-acetyl-D-glucosamine + [Protein]-L-serine <=> UDP + G12573 (R09304, EC 2.4.1.255). Catalysed by EGF domain-specific O-GlcNAc transferase: EOGT (136561574).
* UDP-D-glucose + G13052 <=> UDP + G10981 (R09316, EC 2.4.1.-). Catalysed by UDP-glucose:O-linked fucose beta-1,3-glucosyltransferase: B3GLCT (136553397).
* UDP-D-xylose + G03532 <=> UDP + G10913 (R12637, EC 2.4.2.62). Catalysed by xylosyl alpha-1,3-xylosyltransferase: XXYLT1 (136560757).
